Pyruvate metabolism in Leuconostoc suionicum
Subsystem of Leuconostoc mesenteroides subsp. suionicum strain LT-38 (Tjmoutinho/Lactobacillus), a genome-scale metabolic model of Leuconostoc suionicum. It holds 7 reactions and 9 genes.
The model file names no subsystems; reactions are grouped by the subsystem or pathway that their identifiers have in BiGG, VMH, KEGG or MetaCyc, so a group may be only a fragment of its pathway.

- 2 Cytochrome c3+ + D-Lactate ⇌ Pyruvate + 2 H+ + 2 Cytochrome c2+ in the cytosol. (R)-Lactate:ferricytochrome-c 2-oxidoreductase (EC 1.1.2.4), encoded by 1511761_._4_._peg_._1953 or 1511761_._4_._peg_._2 or 1511761_._4_._peg_._227 or 1511761_._4_._peg_._597.
- O2 + Phosphate + Pyruvate + H+ → CO2 + H2O2 + Acetylphosphate in the cytosol. Pyruvate:oxygen 2-oxidoreductase (phosphorylating) (EC 1.2.3.3), encoded by 1511761_._4_._peg_._1180.
- NAD + D-Lactate ⇌ NADH + Pyruvate + H+ in the cytosol. (R)-Lactate:NAD+ oxidoreductase (EC 1.1.1.28), encoded by (1511761_._4_._peg_._1953 or 1511761_._4_._peg_._2 or 1511761_._4_._peg_._227 or 1511761_._4_._peg_._597) or (1511761_._4_._peg_._1953 or 1511761_._4_._peg_._2 or 1511761_._4_._peg_._227 or 1511761_._4_._peg_._597).
- 2 Cytochrome c3+ + L-Lactate ⇌ Pyruvate + 2 H+ + 2 Cytochrome c2+ in the cytosol. (S)-Lactate:ferricytochrome-c 2-oxidoreductase (EC 1.1.2.3), encoded by 1511761_._4_._peg_._315.
- Phosphate + Oxaloacetate + H+ ⇌ H2O + CO2 + Phosphoenolpyruvate in the cytosol. phosphate:oxaloacetate carboxy-lyase (adding phosphate;phosphoenolpyruvate-forming) (EC 4.1.1.31), encoded by 1511761_._4_._peg_._1896.
- Oxaloacetate + H+ → CO2 + Pyruvate in the cytosol. oxaloacetate carboxy-lyase (pyruvate-forming) (EC 1.1.1.38, 1.1.1.40, 4.1.1.112), encoded by 1511761_._4_._peg_._1577.
- NAD + L-Malate → NADH + CO2 + Pyruvate in the cytosol. (S)-malate:NAD+ oxidoreductase (decarboxylating) (EC 1.1.1.38, 1.1.1.39), encoded by 1511761_._4_._peg_._1213.